Selenocysteinyl-tRNA(Sec) biosynthesis in Sporosarcina ureilytica

Class: Aminoacyl-tRNA biosynthesis. Proteins placed by automatic annotation (unreviewed entries).

Sub-pathway: L-seryl-tRNA(Sec) from L-serine and tRNA(Sec)
Step 1 of 1: serine--tRNA ligase (EC 6.1.1.11). Genes: serS (BI350_01080, A0A1D8JCB1)
  tRNA(Sec) + L-serine + ATP = L-seryl-tRNA(Sec) + AMP + diphosphate + H(+) [RHEA:42580]
  tRNA(Ser) + L-serine + ATP = L-seryl-tRNA(Ser) + AMP + diphosphate + H(+) [RHEA:12292]
